CDP-diacylglycerol biosynthesis in Micromonospora coriariae

Class: Phospholipid metabolism. Proteins placed by automatic annotation (unreviewed entries).

Sub-pathway: CDP-diacylglycerol from sn-glycerol 3-phosphate
Step 3 of 3: phosphatidate cytidylyltransferase (EC 2.7.7.41). Genes: GA0070607_1187 (A0A1C4UVG0)
  a 1,2-diacyl-sn-glycero-3-phosphate + CTP + H(+) = a CDP-1,2-diacyl-sn-glycerol + diphosphate [RHEA:16229]
